# amino acid metabolism > synthesis > serine-glycine-cysteine group > glycine > serine glyoxylate aminotransferase;amino acid metabolism > synthesis > central amino acid metabolism

Organism: Chlamydomonas reinhardtii
Source: MapMan bin assignment (MapMan 3, JGI v5.5)

amino acid metabolism > synthesis > serine-glycine-cysteine group > glycine > serine glyoxylate aminotransferase;amino acid metabolism > synthesis > central amino acid metabolism > alanine (2):
- CHLRE_01g005150v5 (uncharacterized protein)
- CHLRE_06g294650v5 (uncharacterized protein)

Parent bin: amino acid metabolism > synthesis > serine-glycine-cysteine group > glycine > serine glyoxylate aminotransferase;amino acid metabolism > synthesis
Child terms with annotated genes: amino acid metabolism > synthesis > serine-glycine-cysteine group > glycine > serine glyoxylate aminotransferase;amino acid metabolism > synthesis > central amino acid metabolism > alanine (2)
